One subsystem of EMBL GEMs Thauera humireducens SgZ 1, a genome-scale metabolic model of Thauera humireducens SgZ 1: 3 reactions and 3 genes.
The model file names no subsystems; reactions are grouped by the subsystem or pathway that their identifiers have in BiGG, VMH, KEGG or MetaCyc, so a group may be only a fragment of its pathway.

- Adenosine 5'-phosphosulfate + Reduced thioredoxin => AMP + 2 H+ + Sulfite + Oxidized thioredoxin in the cytosol. Adenosine 5'-phosphosulfate reductase; (EC 1.8.4.10), encoded by WP_004253679.1.
- Reduced FMN + O2 + Taurine => Aminoacetaldehyde + FMN + H+ + H2O + Sulfite in the cytosol. FMNH2 dependent monooxygenase, encoded by WP_048709043.1.
- Aminoacetaldehyde + H2O + NAD+ => Glycine + 2 H+ + NADH in the cytosol. Aminoacetaldehyde oxidation, encoded by WP_004261496.1.

Subsystem: Sulfur metabolism